Gtdc1
Organism: Mus musculus (translated from human by orthology)
Identifier: Q8BW56
Protein name: tRNA-queuosine alpha-mannosyltransferase

Regulation collected from pathway and interaction resources:
- Ar (Androgen receptor) regulates transcription of Gtdc1 [HTRIdb, JASPAR, ReMap, DoRothEA confidence C; PMID 20610535]
- Foxp3 (Forkhead box protein P3) regulates transcription of Gtdc1 [HTRIdb; PMID 20554955]